Gorai.005G058700 targets (part 1 of 2)
Gossypium raimondii, PlantRegMap

Method: promoter scan with the factor's binding motif, no further support

Genes with the motif in their promoter (2190):
Gorai.001G005600, Gorai.001G008200, Gorai.001G008300, Gorai.001G010100, Gorai.001G011000, Gorai.001G011900, Gorai.001G013000, Gorai.001G013300, Gorai.001G014400, Gorai.001G015000, Gorai.001G020200, Gorai.001G022100, Gorai.001G025000, Gorai.001G025600, Gorai.001G029600, Gorai.001G031500, Gorai.001G033500, Gorai.001G034900, Gorai.001G036000, Gorai.001G037000, Gorai.001G038300, Gorai.001G042000, Gorai.001G042700, Gorai.001G044100, Gorai.001G045900,
Gorai.001G046100, Gorai.001G046300, Gorai.001G049200, Gorai.001G049400, Gorai.001G050900, Gorai.001G051900, Gorai.001G052200, Gorai.001G054700, Gorai.001G060700, Gorai.001G061400, Gorai.001G061500, Gorai.001G065900, Gorai.001G066300, Gorai.001G067000, Gorai.001G067600, Gorai.001G068400, Gorai.001G077700, Gorai.001G079200, Gorai.001G086200, Gorai.001G086300, Gorai.001G088400, Gorai.001G089200, Gorai.001G092800, Gorai.001G099000, Gorai.001G101400,
Gorai.001G101500, Gorai.001G103200, Gorai.001G103900, Gorai.001G105100, Gorai.001G110700, Gorai.001G112200, Gorai.001G117600, Gorai.001G118500, Gorai.001G118600, Gorai.001G123400, Gorai.001G124400, Gorai.001G124600, Gorai.001G128000, Gorai.001G130000, Gorai.001G130400, Gorai.001G130500, Gorai.001G130700, Gorai.001G130900, Gorai.001G131600, Gorai.001G132800, Gorai.001G133400, Gorai.001G135000, Gorai.001G136300, Gorai.001G136800, Gorai.001G137200,
Gorai.001G140500, Gorai.001G141200, Gorai.001G142900, Gorai.001G143000, Gorai.001G145000, Gorai.001G146400, Gorai.001G148800, Gorai.001G150800, Gorai.001G150900, Gorai.001G151400, Gorai.001G151600, Gorai.001G152700, Gorai.001G157400, Gorai.001G158500, Gorai.001G160600, Gorai.001G161900, Gorai.001G163000, Gorai.001G164000, Gorai.001G164600, Gorai.001G165800, Gorai.001G165900, Gorai.001G166300, Gorai.001G166400, Gorai.001G166500, Gorai.001G167200,
Gorai.001G167700, Gorai.001G171000, Gorai.001G171100, Gorai.001G174000, Gorai.001G175500, Gorai.001G176500, Gorai.001G178400, Gorai.001G180900, Gorai.001G181000, Gorai.001G181500, Gorai.001G182400, Gorai.001G182500, Gorai.001G183800, Gorai.001G184900, Gorai.001G185100, Gorai.001G186600, Gorai.001G186900, Gorai.001G187000, Gorai.001G187900, Gorai.001G189400, Gorai.001G192600, Gorai.001G193900, Gorai.001G194800, Gorai.001G202500, Gorai.001G202600,
Gorai.001G203000, Gorai.001G205100, Gorai.001G206500, Gorai.001G209800, Gorai.001G213200, Gorai.001G213300, Gorai.001G213500, Gorai.001G222400, Gorai.001G226700, Gorai.001G227300, Gorai.001G229700, Gorai.001G229800, Gorai.001G231000, Gorai.001G231900, Gorai.001G233200, Gorai.001G236700, Gorai.001G236800, Gorai.001G239600, Gorai.001G242300, Gorai.001G242500, Gorai.001G243400, Gorai.001G243700, Gorai.001G246700, Gorai.001G248800, Gorai.001G252600,
Gorai.001G252700, Gorai.001G252900, Gorai.001G256900, Gorai.001G257200, Gorai.001G258200, Gorai.001G258800, Gorai.001G259400, Gorai.001G264500, Gorai.001G264600, Gorai.001G268200, Gorai.001G268300, Gorai.001G269500, Gorai.001G269600, Gorai.001G270400, Gorai.001G271200, Gorai.001G272200, Gorai.001G275800, Gorai.001G276600, Gorai.001G276700, Gorai.001G276800, Gorai.002G000900, Gorai.002G001600, Gorai.002G003600, Gorai.002G006100, Gorai.002G006600,
Gorai.002G007300, Gorai.002G007400, Gorai.002G008500, Gorai.002G009200, Gorai.002G009500, Gorai.002G010600, Gorai.002G011700, Gorai.002G011900, Gorai.002G015500, Gorai.002G016300, Gorai.002G016800, Gorai.002G019700, Gorai.002G019800, Gorai.002G020900, Gorai.002G022200, Gorai.002G022600, Gorai.002G023300, Gorai.002G023800, Gorai.002G024200, Gorai.002G025900, Gorai.002G027300, Gorai.002G027700, Gorai.002G028800, Gorai.002G031700, Gorai.002G034900,
Gorai.002G036600, Gorai.002G039100, Gorai.002G042500, Gorai.002G052600, Gorai.002G053500, Gorai.002G055000, Gorai.002G055300, Gorai.002G059900, Gorai.002G060000, Gorai.002G060400, Gorai.002G060700, Gorai.002G061900, Gorai.002G062100, Gorai.002G065300, Gorai.002G068300, Gorai.002G068400, Gorai.002G069500, Gorai.002G076200, Gorai.002G081200, Gorai.002G082300, Gorai.002G086000, Gorai.002G088300, Gorai.002G089900, Gorai.002G091000, Gorai.002G095300,
Gorai.002G097300, Gorai.002G097700, Gorai.002G100700, Gorai.002G102100, Gorai.002G107600, Gorai.002G110300, Gorai.002G110800, Gorai.002G112100, Gorai.002G113100, Gorai.002G113500, Gorai.002G115200, Gorai.002G116100, Gorai.002G117200, Gorai.002G117400, Gorai.002G118800, Gorai.002G120000, Gorai.002G120400, Gorai.002G120600, Gorai.002G122700, Gorai.002G123100, Gorai.002G124300, Gorai.002G124400, Gorai.002G125300, Gorai.002G125600, Gorai.002G127800,
Gorai.002G130400, Gorai.002G130500, Gorai.002G132600, Gorai.002G134900, Gorai.002G137000, Gorai.002G138000, Gorai.002G138500, Gorai.002G139600, Gorai.002G139900, Gorai.002G141200, Gorai.002G141300, Gorai.002G141700, Gorai.002G144100, Gorai.002G144500, Gorai.002G145300, Gorai.002G145600, Gorai.002G146500, Gorai.002G147800, Gorai.002G149100, Gorai.002G152000, Gorai.002G152700, Gorai.002G153700, Gorai.002G154500, Gorai.002G155700, Gorai.002G157900,
Gorai.002G159200, Gorai.002G160600, Gorai.002G163300, Gorai.002G166300, Gorai.002G166600, Gorai.002G167000, Gorai.002G168100, Gorai.002G168800, Gorai.002G170600, Gorai.002G170900, Gorai.002G176600, Gorai.002G176800, Gorai.002G180200, Gorai.002G181000, Gorai.002G182500, Gorai.002G182600, Gorai.002G183100, Gorai.002G183300, Gorai.002G185100, Gorai.002G187000, Gorai.002G187100, Gorai.002G192300, Gorai.002G194400, Gorai.002G195000, Gorai.002G197000,
Gorai.002G200100, Gorai.002G207000, Gorai.002G207500, Gorai.002G209100, Gorai.002G212100, Gorai.002G213200, Gorai.002G213400, Gorai.002G213900, Gorai.002G214100, Gorai.002G221200, Gorai.002G222300, Gorai.002G222700, Gorai.002G223200, Gorai.002G223700, Gorai.002G223800, Gorai.002G227300, Gorai.002G228500, Gorai.002G229300, Gorai.002G229800, Gorai.002G230400, Gorai.002G233600, Gorai.002G236000, Gorai.002G236200, Gorai.002G239300, Gorai.002G239600,
Gorai.002G240000, Gorai.002G240500, Gorai.002G240700, Gorai.002G241100, Gorai.002G244700, Gorai.002G247900, Gorai.002G248800, Gorai.002G254000, Gorai.002G256500, Gorai.002G257500, Gorai.002G258200, Gorai.002G259800, Gorai.002G266300, Gorai.003G001700, Gorai.003G001800, Gorai.003G003600, Gorai.003G006800, Gorai.003G008800, Gorai.003G008900, Gorai.003G009000, Gorai.003G009300, Gorai.003G012400, Gorai.003G014700, Gorai.003G015000, Gorai.003G015100,
Gorai.003G015400, Gorai.003G015600, Gorai.003G020400, Gorai.003G022900, Gorai.003G023900, Gorai.003G024600, Gorai.003G024900, Gorai.003G026500, Gorai.003G026700, Gorai.003G027900, Gorai.003G029400, Gorai.003G030000, Gorai.003G030200, Gorai.003G034100, Gorai.003G034300, Gorai.003G034900, Gorai.003G035300, Gorai.003G037900, Gorai.003G038400, Gorai.003G040000, Gorai.003G042700, Gorai.003G043000, Gorai.003G044700, Gorai.003G045400, Gorai.003G049300,
Gorai.003G051100, Gorai.003G051700, Gorai.003G052800, Gorai.003G053800, Gorai.003G059300, Gorai.003G059600, Gorai.003G064300, Gorai.003G067100, Gorai.003G070700, Gorai.003G072400, Gorai.003G073500, Gorai.003G075600, Gorai.003G076500, Gorai.003G078800, Gorai.003G080100, Gorai.003G084000, Gorai.003G087300, Gorai.003G091400, Gorai.003G091900, Gorai.003G096100, Gorai.003G098000, Gorai.003G098500, Gorai.003G100300, Gorai.003G101100, Gorai.003G101300,
Gorai.003G103300, Gorai.003G103500, Gorai.003G103600, Gorai.003G103700, Gorai.003G104300, Gorai.003G112400, Gorai.003G112500, Gorai.003G119300, Gorai.003G122100, Gorai.003G122900, Gorai.003G123900, Gorai.003G127600, Gorai.003G128000, Gorai.003G128100, Gorai.003G128300, Gorai.003G130400, Gorai.003G131400, Gorai.003G132000, Gorai.003G132900, Gorai.003G134300, Gorai.003G134700, Gorai.003G139700, Gorai.003G141700, Gorai.003G142300, Gorai.003G145000,
Gorai.003G145100, Gorai.003G147800, Gorai.003G150000, Gorai.003G151000, Gorai.003G154800, Gorai.003G155500, Gorai.003G157300, Gorai.003G160800, Gorai.003G160900, Gorai.003G161700, Gorai.003G161800, Gorai.003G163100, Gorai.003G164700, Gorai.003G166100, Gorai.003G167700, Gorai.003G171800, Gorai.003G172200, Gorai.003G172300, Gorai.003G176200, Gorai.003G176500, Gorai.003G181900, Gorai.003G182200, Gorai.003G182500, Gorai.003G184600, Gorai.003G185200,
Gorai.003G185800, Gorai.004G003900, Gorai.004G005400, Gorai.004G005600, Gorai.004G007400, Gorai.004G007600, Gorai.004G007700, Gorai.004G007800, Gorai.004G011100, Gorai.004G012300, Gorai.004G014500, Gorai.004G017800, Gorai.004G021100, Gorai.004G024600, Gorai.004G025800, Gorai.004G025900, Gorai.004G027200, Gorai.004G027400, Gorai.004G030100, Gorai.004G031600, Gorai.004G031700, Gorai.004G036900, Gorai.004G038600, Gorai.004G039200, Gorai.004G041300,
Gorai.004G041700, Gorai.004G043500, Gorai.004G044300, Gorai.004G045300, Gorai.004G046000, Gorai.004G047700, Gorai.004G047900, Gorai.004G054200, Gorai.004G055000, Gorai.004G057000, Gorai.004G057100, Gorai.004G057300, Gorai.004G059300, Gorai.004G059800, Gorai.004G062300, Gorai.004G062600, Gorai.004G062700, Gorai.004G063100, Gorai.004G064800, Gorai.004G065300, Gorai.004G066600, Gorai.004G067900, Gorai.004G069600, Gorai.004G070200, Gorai.004G070400,
Gorai.004G071400, Gorai.004G073400, Gorai.004G074400, Gorai.004G074900, Gorai.004G077500, Gorai.004G077600, Gorai.004G079400, Gorai.004G080500, Gorai.004G081600, Gorai.004G081800, Gorai.004G083300, Gorai.004G084900, Gorai.004G085000, Gorai.004G087500, Gorai.004G088400, Gorai.004G088600, Gorai.004G088700, Gorai.004G089800, Gorai.004G090500, Gorai.004G092900, Gorai.004G094200, Gorai.004G094500, Gorai.004G095600, Gorai.004G100300, Gorai.004G104500,
Gorai.004G106700, Gorai.004G106800, Gorai.004G107100, Gorai.004G109500, Gorai.004G111400, Gorai.004G115800, Gorai.004G117000, Gorai.004G117700, Gorai.004G119200, Gorai.004G119600, Gorai.004G123400, Gorai.004G123600, Gorai.004G124000, Gorai.004G129600, Gorai.004G129700, Gorai.004G136600, Gorai.004G136800, Gorai.004G138600, Gorai.004G140400, Gorai.004G142500, Gorai.004G145700, Gorai.004G146700, Gorai.004G149300, Gorai.004G152100, Gorai.004G153400,
Gorai.004G155000, Gorai.004G158000, Gorai.004G159100, Gorai.004G159400, Gorai.004G159700, Gorai.004G160000, Gorai.004G160200, Gorai.004G160800, Gorai.004G162000, Gorai.004G162900, Gorai.004G164900, Gorai.004G165300, Gorai.004G165800, Gorai.004G167400, Gorai.004G167700, Gorai.004G169200, Gorai.004G174400, Gorai.004G175700, Gorai.004G179300, Gorai.004G183900, Gorai.004G184200, Gorai.004G184400, Gorai.004G186800, Gorai.004G186900, Gorai.004G189000,
Gorai.004G190500, Gorai.004G191800, Gorai.004G194300, Gorai.004G196200, Gorai.004G196500, Gorai.004G199300, Gorai.004G202200, Gorai.004G203300, Gorai.004G203800, Gorai.004G206900, Gorai.004G210000, Gorai.004G210400, Gorai.004G214700, Gorai.004G216000, Gorai.004G217600, Gorai.004G218200, Gorai.004G220100, Gorai.004G222400, Gorai.004G222700, Gorai.004G225200, Gorai.004G227600, Gorai.004G230700, Gorai.004G232000, Gorai.004G239000, Gorai.004G242900,
Gorai.004G243000, Gorai.004G243800, Gorai.004G244000, Gorai.004G246900, Gorai.004G247700, Gorai.004G249500, Gorai.004G250800, Gorai.004G255300, Gorai.004G255600, Gorai.004G256100, Gorai.004G256300, Gorai.004G256600, Gorai.004G257300, Gorai.004G263600, Gorai.004G264200, Gorai.004G265300, Gorai.004G265600, Gorai.004G265700, Gorai.004G267300, Gorai.004G269300, Gorai.004G271700, Gorai.004G272900, Gorai.004G274400, Gorai.004G275700, Gorai.004G276100,
Gorai.004G276600, Gorai.004G278300, Gorai.004G278400, Gorai.004G279900, Gorai.004G280600, Gorai.004G281700, Gorai.004G283900, Gorai.004G284200, Gorai.004G285600, Gorai.004G288100, Gorai.004G288700, Gorai.004G289000, Gorai.004G291500, Gorai.004G292600, Gorai.005G000200, Gorai.005G002000, Gorai.005G003300, Gorai.005G003400, Gorai.005G004600, Gorai.005G004700, Gorai.005G005000, Gorai.005G005100, Gorai.005G005400, Gorai.005G005500, Gorai.005G006100,
Gorai.005G009400, Gorai.005G009800, Gorai.005G010300, Gorai.005G010400, Gorai.005G010800, Gorai.005G011600, Gorai.005G012600, Gorai.005G012700, Gorai.005G014000, Gorai.005G014200, Gorai.005G018700, Gorai.005G022800, Gorai.005G024400, Gorai.005G024600, Gorai.005G025500, Gorai.005G028400, Gorai.005G030900, Gorai.005G033300, Gorai.005G034500, Gorai.005G034900, Gorai.005G035100, Gorai.005G043100, Gorai.005G044100, Gorai.005G044700, Gorai.005G052400,
Gorai.005G052600, Gorai.005G053300, Gorai.005G054300, Gorai.005G056400, Gorai.005G058200, Gorai.005G059300, Gorai.005G060700, Gorai.005G066700, Gorai.005G067000, Gorai.005G068400, Gorai.005G068500, Gorai.005G069400, Gorai.005G073600, Gorai.005G073700, Gorai.005G074700, Gorai.005G076600, Gorai.005G077400, Gorai.005G081100, Gorai.005G081800, Gorai.005G088300, Gorai.005G088800, Gorai.005G096700, Gorai.005G096900, Gorai.005G099100, Gorai.005G104100,
Gorai.005G105300, Gorai.005G106700, Gorai.005G106800, Gorai.005G111000, Gorai.005G111300, Gorai.005G111700, Gorai.005G113300, Gorai.005G116700, Gorai.005G117300, Gorai.005G117700, Gorai.005G118900, Gorai.005G120800, Gorai.005G124100, Gorai.005G130400, Gorai.005G131000, Gorai.005G136400, Gorai.005G145700, Gorai.005G146900, Gorai.005G148400, Gorai.005G149500, Gorai.005G150900, Gorai.005G156400, Gorai.005G157400, Gorai.005G159200, Gorai.005G171900,
Gorai.005G172400, Gorai.005G173900, Gorai.005G176400, Gorai.005G176800, Gorai.005G178900, Gorai.005G179200, Gorai.005G184500, Gorai.005G185200, Gorai.005G185300, Gorai.005G185500, Gorai.005G191400, Gorai.005G195000, Gorai.005G196100, Gorai.005G198000, Gorai.005G199600, Gorai.005G202000, Gorai.005G202200, Gorai.005G203200, Gorai.005G208700, Gorai.005G209400, Gorai.005G210500, Gorai.005G211500, Gorai.005G211700, Gorai.005G213500, Gorai.005G214000,
Gorai.005G214300, Gorai.005G215300, Gorai.005G215700, Gorai.005G218100, Gorai.005G218900, Gorai.005G220600, Gorai.005G221800, Gorai.005G223300, Gorai.005G225700, Gorai.005G228600, Gorai.005G230400, Gorai.005G232500, Gorai.005G234400, Gorai.005G235100, Gorai.005G237700, Gorai.005G239700, Gorai.005G241200, Gorai.005G243000, Gorai.005G243300, Gorai.005G245600, Gorai.005G245900, Gorai.005G246800, Gorai.005G247100, Gorai.005G248300, Gorai.005G249100,
Gorai.005G251300, Gorai.005G252600, Gorai.005G253200, Gorai.005G258100, Gorai.005G260800, Gorai.005G261900, Gorai.005G262400, Gorai.005G263500, Gorai.005G267600, Gorai.005G268400, Gorai.006G000200, Gorai.006G000400, Gorai.006G000700, Gorai.006G001700, Gorai.006G001800, Gorai.006G002300, Gorai.006G003300, Gorai.006G003500, Gorai.006G009600, Gorai.006G010700, Gorai.006G013600, Gorai.006G015700, Gorai.006G015900, Gorai.006G019400, Gorai.006G020400,
Gorai.006G021300, Gorai.006G024200, Gorai.006G025500, Gorai.006G028500, Gorai.006G029900, Gorai.006G033800, Gorai.006G038700, Gorai.006G040900, Gorai.006G043100, Gorai.006G044000, Gorai.006G048300, Gorai.006G049100, Gorai.006G052400, Gorai.006G058600, Gorai.006G060000, Gorai.006G062900, Gorai.006G063600, Gorai.006G063800, Gorai.006G063900, Gorai.006G064300, Gorai.006G065900, Gorai.006G066000, Gorai.006G068700, Gorai.006G070000, Gorai.006G073300,
Gorai.006G075500, Gorai.006G076700, Gorai.006G077500, Gorai.006G079300, Gorai.006G080300, Gorai.006G081000, Gorai.006G083200, Gorai.006G083400, Gorai.006G085100, Gorai.006G086200, Gorai.006G086400, Gorai.006G088000, Gorai.006G090900, Gorai.006G091600, Gorai.006G093500, Gorai.006G097300, Gorai.006G097900, Gorai.006G100300, Gorai.006G100400, Gorai.006G107800, Gorai.006G108000, Gorai.006G112400, Gorai.006G113300, Gorai.006G115900, Gorai.006G116600,
Gorai.006G117600, Gorai.006G117700, Gorai.006G119400, Gorai.006G119700, Gorai.006G120500, Gorai.006G121300, Gorai.006G122000, Gorai.006G122400, Gorai.006G124400, Gorai.006G124800, Gorai.006G125000, Gorai.006G127700, Gorai.006G128000, Gorai.006G131300, Gorai.006G135700, Gorai.006G136200, Gorai.006G145600, Gorai.006G148200, Gorai.006G154900, Gorai.006G155400, Gorai.006G155500, Gorai.006G155600, Gorai.006G158900, Gorai.006G161300, Gorai.006G163200,
Gorai.006G163400, Gorai.006G163600, Gorai.006G169800, Gorai.006G171600, Gorai.006G173600, Gorai.006G173800, Gorai.006G173900, Gorai.006G174000, Gorai.006G174200, Gorai.006G176100, Gorai.006G177000, Gorai.006G177600, Gorai.006G180600, Gorai.006G181600, Gorai.006G181900, Gorai.006G183600, Gorai.006G185500, Gorai.006G188800, Gorai.006G193400, Gorai.006G194500, Gorai.006G195300, Gorai.006G199700, Gorai.006G200400, Gorai.006G200500, Gorai.006G203300,
Gorai.006G203700, Gorai.006G205700, Gorai.006G206800, Gorai.006G206900, Gorai.006G211500, Gorai.006G211800, Gorai.006G214900, Gorai.006G216500, Gorai.006G218900, Gorai.006G222800, Gorai.006G223700, Gorai.006G224800, Gorai.006G225100, Gorai.006G226500, Gorai.006G233400, Gorai.006G234100, Gorai.006G234200, Gorai.006G240700, Gorai.006G241900, Gorai.006G246700, Gorai.006G249900, Gorai.006G250000, Gorai.006G251000, Gorai.006G252400, Gorai.006G253800,
Gorai.006G255600, Gorai.006G259600, Gorai.006G262800, Gorai.006G262900, Gorai.006G263000, Gorai.006G263700, Gorai.006G265100, Gorai.006G265200, Gorai.006G266400, Gorai.006G267200, Gorai.006G268800, Gorai.006G269100, Gorai.006G269500, Gorai.006G272400, Gorai.006G273500, Gorai.006G274400, Gorai.007G001900, Gorai.007G003100, Gorai.007G004100, Gorai.007G008600, Gorai.007G009000, Gorai.007G009300, Gorai.007G012700, Gorai.007G012800, Gorai.007G015000,
Gorai.007G015100, Gorai.007G018700, Gorai.007G023900, Gorai.007G025900, Gorai.007G026200, Gorai.007G027000, Gorai.007G028400, Gorai.007G029500, Gorai.007G030900, Gorai.007G032700, Gorai.007G033000, Gorai.007G034800, Gorai.007G036400, Gorai.007G038700, Gorai.007G039600, Gorai.007G040100, Gorai.007G040200, Gorai.007G041500, Gorai.007G044300, Gorai.007G044600, Gorai.007G045200, Gorai.007G045900, Gorai.007G046600, Gorai.007G049000, Gorai.007G050600,
Gorai.007G050800, Gorai.007G052100, Gorai.007G052200, Gorai.007G052400, Gorai.007G055400, Gorai.007G055900, Gorai.007G057600, Gorai.007G058100, Gorai.007G059200, Gorai.007G060600, Gorai.007G065100, Gorai.007G066200, Gorai.007G066400, Gorai.007G068500, Gorai.007G068600, Gorai.007G072100, Gorai.007G081200, Gorai.007G083400, Gorai.007G083600, Gorai.007G084400, Gorai.007G087300, Gorai.007G088600, Gorai.007G089400, Gorai.007G089700, Gorai.007G090500,
Gorai.007G092900, Gorai.007G095200, Gorai.007G096400, Gorai.007G099500, Gorai.007G100200, Gorai.007G105300, Gorai.007G107400, Gorai.007G108800, Gorai.007G110100, Gorai.007G111400, Gorai.007G112400, Gorai.007G113900, Gorai.007G114800, Gorai.007G116800, Gorai.007G117000, Gorai.007G117900, Gorai.007G118900, Gorai.007G119400, Gorai.007G120800, Gorai.007G124000, Gorai.007G125900, Gorai.007G127400, Gorai.007G129600, Gorai.007G129900, Gorai.007G132700,
Gorai.007G136400, Gorai.007G143500, Gorai.007G143700, Gorai.007G144300, Gorai.007G145200, Gorai.007G145800, Gorai.007G150700, Gorai.007G152300, Gorai.007G154000, Gorai.007G154900, Gorai.007G155100, Gorai.007G157600, Gorai.007G158400, Gorai.007G158900, Gorai.007G160800, Gorai.007G163400, Gorai.007G164200, Gorai.007G165100, Gorai.007G165400, Gorai.007G165600, Gorai.007G166100, Gorai.007G166300, Gorai.007G167100, Gorai.007G170900, Gorai.007G171900,
Gorai.007G174100, Gorai.007G174200, Gorai.007G174700, Gorai.007G177400, Gorai.007G178400, Gorai.007G178500, Gorai.007G178600, Gorai.007G182200, Gorai.007G183400, Gorai.007G184300, Gorai.007G184600, Gorai.007G185100, Gorai.007G187800, Gorai.007G191200, Gorai.007G192400, Gorai.007G194800, Gorai.007G201100, Gorai.007G203300, Gorai.007G204600, Gorai.007G209600, Gorai.007G209700, Gorai.007G211800, Gorai.007G216400, Gorai.007G217900, Gorai.007G219500,
Gorai.007G220200, Gorai.007G222300, Gorai.007G223100, Gorai.007G223400, Gorai.007G224100, Gorai.007G225400, Gorai.007G228800, Gorai.007G230400, Gorai.007G233400, Gorai.007G235100, Gorai.007G236200, Gorai.007G236500, Gorai.007G240600, Gorai.007G250500, Gorai.007G250600, Gorai.007G252100, Gorai.007G252900, Gorai.007G256900, Gorai.007G257900, Gorai.007G259000, Gorai.007G260300, Gorai.007G265900, Gorai.007G267400, Gorai.007G271100, Gorai.007G271800
